Nitrate reduction (assimilation) in Photobacterium ganghwense

Class: Nitrogen metabolism. Proteins placed by automatic annotation (unreviewed entries).

Member: nitrite reductase (cytochrome; ammonia-forming) (EC 1.7.2.2). Genes: nrfA (ABT57_01835, A0A0J1KB08)
  6 Fe(III)-[cytochrome c] + NH4(+) + 2 H2O = 6 Fe(II)-[cytochrome c] + nitrite + 8 H(+) [RHEA:13089]
Other members. Genes: ABT57_08945 (A0A0J1HEL9)
